L-valine biosynthesis in Halorubrum coriense DSM 10284

Class: Amino-acid biosynthesis. Proteins placed by automatic annotation (unreviewed entries).

Sub-pathway: L-valine from pyruvate
Step 1 of 4: acetolactate synthase (EC 2.2.1.6). Genes: C464_09097 (M0EH61)
  2 pyruvate + H(+) = (2S)-2-acetolactate + CO2 [RHEA:25249]
Step 2 of 4: ketol-acid reductoisomerase (NADP(+)) (EC 1.1.1.86); ketol-acid reductoisomerase [NAD(P)(+)] (EC 1.1.1.383); ketol-acid reductoisomerase (NAD(+)) (EC 1.1.1.382). Genes: ilvC (C464_09107, M0EJM6)
  (2R)-2,3-dihydroxy-3-methylbutanoate + NADP(+) = (2S)-2-acetolactate + NADPH + H(+) [RHEA:22068]
  (2R,3R)-2,3-dihydroxy-3-methylpentanoate + NADP(+) = (S)-2-ethyl-2-hydroxy-3-oxobutanoate + NADPH + H(+) [RHEA:13493]
  (2R)-2,3-dihydroxy-3-methylbutanoate + NAD(+) = (2S)-2-acetolactate + NADH + H(+) [RHEA:30627]
Step 3 of 4: dihydroxy-acid dehydratase (EC 4.2.1.9). Genes: ilvD (C464_11088, M0EF15)
  (2R,3R)-2,3-dihydroxy-3-methylpentanoate = (S)-3-methyl-2-oxopentanoate + H2O [RHEA:27694]
  (2R)-2,3-dihydroxy-3-methylbutanoate = 3-methyl-2-oxobutanoate + H2O [RHEA:24809]
Step 4 of 4: branched-chain-amino-acid transaminase (EC 2.6.1.42). Genes: ilvE (C464_00974, M0EWM0)
  L-leucine + 2-oxoglutarate = 4-methyl-2-oxopentanoate + L-glutamate [RHEA:18321]
  L-valine + 2-oxoglutarate = 3-methyl-2-oxobutanoate + L-glutamate [RHEA:24813]
  L-isoleucine + 2-oxoglutarate = (S)-3-methyl-2-oxopentanoate + L-glutamate [RHEA:24801]

Not placed at a step:
Other members. Genes: C464_09102 (M0EH28)
